Gut microbiome atlas model msp_1140: Riboflavin metabolism
Organism: unclassified Gordonibacter (metagenomic species pangenome msp_1140)
11 reactions.
The model file names no subsystems; reactions are grouped by the subsystem or pathway that their identifiers have in BiGG, VMH, KEGG or MetaCyc, so a group may be only a fragment of its pathway.

reaction | equation | compartment | EC | gene rule | PMID
rxn00300: GTP 7,8-8,9-dihydrolase (pyrophosphate-forming) | 3 H2O + GTP -> PPi + Formate + H+ + 2,5-Diamino-6-(5'-phosphoribosylamino)-4-pyrimidineone | cytosol | 3.5.4.25 | - | -
rxn02475: 2,5-Diamino-6-hydroxy-4-(5-phosphoribosylamino)-pyrimidine | H2O + H+ + 2,5-Diamino-6-(5'-phosphoribosylamino)-4-pyrimidineone -> NH3 + 5-Amino-6--5-phosphoribosylaminouracil | cytosol | 3.5.4.26 | - | -
rxn02474: 5-amino-6-(5-phosphoribitylamino)uracil:NADP+ 1'-oxidoreductase | NADPH + H+ + 5-Amino-6--5-phosphoribosylaminouracil -> NADP + 5-Amino-6--5-phosphoribitylaminouracil | cytosol | 1.1.1.193 | - | -
rxn05039: pyrimidine phosphatase | H2O + 5-Amino-6--5-phosphoribitylaminouracil -> Phosphate + H+ + 4--1-D-Ribitylamino-5-aminouracil | cytosol | 3.1.3.- | - | -
rxn03080: 6,7-Dimethyl-8-(1-D-ribityl)lumazine:6,7-dimethyl-8-(1-D-ribityl) | 4--1-D-Ribitylamino-5-aminouracil + 3-4-dihydroxy-2-butanone4-phosphate <-> 2 H2O + Phosphate + H+ + 6-7-Dimethyl-8--1-D-ribityllumazine | cytosol | 2.5.1.9 | - | -
rxn00048: 6,7-Dimethyl-8-(1-D-ribityl)lumazine:6,7-dimethyl-8-(1-D-ribityl) | 2 6-7-Dimethyl-8--1-D-ribityllumazine -> Riboflavin + 4--1-D-Ribitylamino-5-aminouracil | cytosol | 2.5.1.9 | - | -
rxn00392: ATP:riboflavin 5'-phosphotransferase | ATP + Riboflavin -> ADP + FMN | cytosol | 2.7.1.26 | - | -
rxn00122: ATP:FMN adenylyltransferase | ATP + FMN -> PPi + FAD | cytosol | 2.7.7.2 | - | -
rxn00391: Riboflavin-5-phosphate phosphohydrolase (acid optimum) | H2O + FMN -> Phosphate + H+ + Riboflavin | cytosol | 3.1.3.2 | - | -
rxn14039: CTP:riboflavin 5'-phosphotransferase | CTP + Riboflavin <-> FMN + CDP | cytosol | 2.7.1.161 | - | -
rxn05040: 3,4-Dihydroxy-2-butanone 4-phosphate synthase | D-Ribulose5-phosphate -> Formate + H+ + 3-4-dihydroxy-2-butanone4-phosphate | cytosol | 4.1.99.12 | - | -